Succinyl-CoA degradation in Fusarium proliferatum ET1

Class: Ketone metabolism. Proteins placed by automatic annotation (unreviewed entries).

Sub-pathway: acetoacetyl-CoA from succinyl-CoA
Step 1 of 1: 3-oxoacid CoA-transferase (EC 2.8.3.5). Genes: FPRO_06288 (A0A1L7VCX7), FPRO_07373 (A0A1L7VUU7), FPRO_11602 (A0A1L7W0I2), FPRO_12186 (A0A1L7W306)
  a 3-oxo acid + succinyl-CoA = a 3-oxoacyl-CoA + succinate [RHEA:24564]
